Organism: Solanum tuberosum
Source: MapMan bin assignment (Mercator4 v7, UniTato)

Genes assigned to this bin (2):
- Soltu.DM.03G033720
- Soltu.DM.12G012070

MapMan bin: 16 > 2 > 3 > 1 > 2
Identifier: 16.2.3.1.2
Parent bin: RNA homeostasis > mRNA surveillance pathways > No-Go Decay (NGD) pathway > DOM34-HBS1 aberrant mRNA detection complex
